Organism: Solemya velum gill symbiont. Proteins placed by automatic annotation (unreviewed entries).

Sub-pathway: D-alanine from L-alanine
Step 1 of 1: alanine racemase (EC 5.1.1.1). Genes: JV46_03610 (A0A0B0H3W0)
  L-alanine = D-alanine [RHEA:20249]

Pathway: D-alanine biosynthesis (amino-acid biosynthesis) in Solemya velum gill symbiont.
